C5-Branched dibasic acid metabolism - Cellulomonas chengniuliangii
KEGG pathway cche00660
Organism: Cellulomonas chengniuliangii (Prokaryotes > Bacteria > Actinomycetota > Cellulomonas)
Projected from a reference pathway through KEGG orthologs, so not all of it need apply to this organism.
Class: Metabolism > Carbohydrate metabolism

## Isoleucine biosynthesis, pyruvate => 2-oxobutanoate (module M00535, partly present)
Step 1: Pyruvate => (R)-2-Methylmalate. Reaction R07399. No gene is listed for this step.
Step 2: (R)-2-Methylmalate <=> 2-Methylmaleate. (R)-2-Methylmalate <=> 2-Methylmaleate + H2O (R03896, EC 4.2.1.35). Catalysed by 3-isopropylmalate/(R)-2-methylmalate dehydratase large subunit: leuC (NP064_05440); 3-isopropylmalate/(R)-2-methylmalate dehydratase small subunit: leuD (NP064_05445).
Step 3: 2-Methylmaleate <=> D-erythro-3-Methylmalate. 2-Methylmaleate + H2O <=> D-erythro-3-Methylmalate (R03898, EC 4.2.1.35). Catalysed by 3-isopropylmalate/(R)-2-methylmalate dehydratase large subunit: leuC; 3-isopropylmalate/(R)-2-methylmalate dehydratase small subunit: leuD.
Step 4: D-erythro-3-Methylmalate <=> 2-Oxobutanoate. 2-Oxobutanoate + CO2 + NADH + H+ <=> D-erythro-3-Methylmalate + NAD+ (R00994, EC 1.1.1.85). Catalysed by 3-isopropylmalate dehydrogenase: NP064_05295.

## Further reactions
* Pyruvate => (S)-2-Acetolactate. (S)-2-Acetolactate + CO2 <=> 2 Pyruvate (R00226, EC 2.2.1.6). Catalysed by acetolactate synthase I/II/III large subunit: NP064_05270; acetolactate synthase I/III small subunit: ilvN (NP064_05280).
* Itaconate <=> Itaconyl-CoA. ATP + Itaconate + CoA <=> ADP + Orthophosphate + Itaconyl-CoA (R02404, EC 6.2.1.5). Catalysed by succinyl-CoA synthetase alpha subunit: sucD (NP064_13215); succinyl-CoA synthetase beta subunit: sucC (NP064_13220).
